One subsystem of EMBL GEMs Aneurinibacillus tyrosinisolvens LL 002, a genome-scale metabolic model of Aneurinibacillus tyrosinisolvens LL 002: 125 reactions and 65 genes.
The model file names no subsystems; reactions are grouped by the subsystem or pathway that their identifiers have in BiGG, VMH, KEGG or MetaCyc, so a group may be only a fragment of its pathway.

1. 1,3-propanediol transporter (facilitated diffusion, periplasm)
   1,3-Propanediol [periplasm] <-> 1,3-Propanediol [cytosol]

2. 2DHGLCNkt tpp
   H+ [periplasm] + 2-Dehydro-D-gluconate [periplasm] -> H+ [cytosol] + 2-Dehydro-D-gluconate [cytosol]
   Genes: WP_047154043.1

3. H+/Isovalerate symport (periplasm)
   H+ [periplasm] + 3-Methylbutanoic acid [periplasm] -> H+ [cytosol] + 3-Methylbutanoic acid [cytosol]

4. 4-hydroxybenzoaldehyde transport in via proton symport  (periplasm)
   H+ [periplasm] + 4-Hydroxybenzaldehyde [periplasm] -> H+ [cytosol] + 4-Hydroxybenzaldehyde [cytosol]

5. 4 hydroxyphenylacetate transport in via proton symport periplasm
   H+ [periplasm] + 4-Hydroxyphenylacetate [periplasm] -> H+ [cytosol] + 4-Hydroxyphenylacetate [cytosol]
   Genes: WP_047151894.1 or WP_082130091.1

6. Acetoacetate transport via proton symport  (periplasm)
   Acetoacetate [periplasm] + H+ [periplasm] <-> Acetoacetate [cytosol] + H+ [cytosol]
   Genes: WP_082130037.1

7. Na+/Acetate symport (periplasm)
   Acetate [periplasm] + Sodium [periplasm] <-> Acetate [cytosol] + Sodium [cytosol]
   Genes: WP_047153924.1

8. Adenine transport via proton symport (reversible) (periplasm)
   Adenine [periplasm] + H+ [periplasm] <-> Adenine [cytosol] + H+ [cytosol]
   Genes: WP_047152444.1

9. Adenosine transport in via proton symport (periplasm)
   Adenosine [periplasm] + H+ [periplasm] <-> Adenosine [cytosol] + H+ [cytosol]
   Genes: WP_082129698.1

10. L-arabinose transport via proton antiport (periplasm)
   L-Arabinose [cytosol] + H+ [periplasm] -> H+ [cytosol] + L-Arabinose [periplasm]
   Genes: WP_047152367.1

11. L-arginine transport via ABC system (periplasm), EC 3.6.3.21
   ATP [cytosol] + H2O [cytosol] + L-Arginine [periplasm] -> ADP [cytosol] + L-Arginine [cytosol] + H+ [cytosol] + Phosphate [cytosol]
   Genes: WP_047150647.1 and WP_047150945.1

12. Aspartate transport via proton symport (2 H) (periplasm)
   L-Aspartate [periplasm] + 2 H+ [periplasm] -> L-Aspartate [cytosol] + 2 H+ [cytosol]
   Genes: WP_082129783.1

13. L-aspartate transport in via proton symport (periplasm)
   L-Aspartate [periplasm] + H+ [periplasm] -> L-Aspartate [cytosol] + H+ [cytosol]
   Genes: WP_047152838.1

14. Butanol transport via proton symport (periplasm)
   H+ [periplasm] + Butanol [periplasm] <-> H+ [cytosol] + Butanol [cytosol]

15. Butanesulfonate transport via ABC system (periplasm)
   ATP [cytosol] + H2O [cytosol] + Butanesulfonate [periplasm] -> ADP [cytosol] + Butanesulfonate [cytosol] + H+ [cytosol] + Phosphate [cytosol]

16. Butyrate transport via proton symport, reversible (periplasm)
   Butyrate (n-C4:0) [periplasm] + H+ [periplasm] <-> Butyrate (n-C4:0) [cytosol] + H+ [cytosol]
   Genes: WP_082130037.1

17. Benzaldehyde transport in via proton symport (periplasm)
   H+ [periplasm] + Benzaldehyde [periplasm] -> H+ [cytosol] + Benzaldehyde [cytosol]

18. Benzoate transport in via proton symport (periplasm)
   H+ [periplasm] + Benzoate [periplasm] -> H+ [cytosol] + Benzoate [cytosol]
   Genes: WP_047155029.1

19. CO2 transporter via diffusion (periplasm)
   CO2 [periplasm] <-> CO2 [cytosol]
   Genes: none (spontaneous)

20. D-carnitine transport via ABC system (periplasm)
   ATP [cytosol] + H2O [cytosol] + D-Carnitine [periplasm] -> ADP [cytosol] + D-Carnitine [cytosol] + H+ [cytosol] + Phosphate [cytosol]

21. D-carnitine outward transport (H+ antiport)
   D-Carnitine [periplasm] + H+ [periplasm] <-> D-Carnitine [cytosol] + H+ [cytosol]
   Genes: WP_082129814.1

22. L-carnitine outward transport (H+ antiport)
   L-Carnitine [periplasm] + H+ [periplasm] <-> L-Carnitine [cytosol] + H+ [cytosol]
   Genes: WP_082129814.1

23. Carnitine/butyrobetaine antiporter (periplasm)
   Gamma-butyrobetaine [cytosol] + L-Carnitine [periplasm] -> L-Carnitine [cytosol] + Gamma-butyrobetaine [periplasm]

24. Crotonobetaine transport via ABC system (periplasm)
   ATP [cytosol] + H2O [cytosol] + Crotonobetaine [periplasm] -> ADP [cytosol] + Crotonobetaine [cytosol] + H+ [cytosol] + Phosphate [cytosol]

25. Cronobetaine outward transport (H+ antiport)
   Crotonobetaine [periplasm] + H+ [periplasm] <-> Crotonobetaine [cytosol] + H+ [cytosol]
   Genes: WP_082129814.1

26. Cytidine transport in via proton symport (periplasm)
   Cytidine [periplasm] + H+ [periplasm] <-> Cytidine [cytosol] + H+ [cytosol]
   Genes: WP_082129698.1

27. D-alanine transport in via proton symport (periplasm)
   D-Alanine [periplasm] + H+ [periplasm] -> D-Alanine [cytosol] + H+ [cytosol]

28. D-arabinose transport via proton antiport (periplasm)
   H+ [periplasm] + D Arabinose [cytosol] -> H+ [cytosol] + D Arabinose [periplasm]
   Genes: WP_047152367.1 or WP_047152679.1

29. D-lactate transport via proton symport (periplasm)
   H+ [periplasm] + D-Lactate [periplasm] <-> H+ [cytosol] + D-Lactate [cytosol]
   Genes: WP_047150389.1

30. Ethanesulfonate transport via ABC system (periplasm)
   ATP [cytosol] + H2O [cytosol] + Ethanesulfonate [periplasm] -> ADP [cytosol] + Ethanesulfonate [cytosol] + H+ [cytosol] + Phosphate [cytosol]
   Genes: WP_047154618.1 and WP_047154620.1 and WP_047154621.1

31. Ethanol reversible transport via diffusion (periplasm)
   Ethanol [periplasm] <-> Ethanol [cytosol]
   Genes: none (spontaneous)

32. Iron (II) transport via ABC system (GTP) (periplasm)
   GTP [cytosol] + H2O [cytosol] + Fe2+ [periplasm] -> Fe2+ [cytosol] + GDP [cytosol] + H+ [cytosol] + Phosphate [cytosol]
   Genes: WP_047154953.1

33. Iron (III) transport via ABC system (GTP) (periplasm)
   GTP [cytosol] + H2O [cytosol] + Fe3+ [periplasm] -> Fe3+ [cytosol] + GDP [cytosol] + H+ [cytosol] + Phosphate [cytosol]
   Genes: WP_047154953.1

34. Fumarate transport via proton symport (2 H) (periplasm)
   Fumarate [periplasm] + 2 H+ [periplasm] -> Fumarate [cytosol] + 2 H+ [cytosol]
   Genes: WP_082129783.1

35. Sn-glycerol-3-phosphoethanolamine transport via ABC system (periplasm)
   ATP [cytosol] + H2O [cytosol] + Sn-Glycero-3-phosphoethanolamine [periplasm] -> ADP [cytosol] + Sn-Glycero-3-phosphoethanolamine [cytosol] + H+ [cytosol] + Phosphate [cytosol]

36. Sn-glycerol-3-phosphoglycerol transport via ABC system (periplasm)
   ATP [cytosol] + H2O [cytosol] + Glycerophosphoglycerol [periplasm] -> ADP [cytosol] + Glycerophosphoglycerol [cytosol] + H+ [cytosol] + Phosphate [cytosol]

37. L-galactonate transport via proton symport (periplasm)
   L-Galactonate [periplasm] + H+ [periplasm] -> L-Galactonate [cytosol] + H+ [cytosol]
   Genes: WP_047151894.1 or WP_082129869.1

38. D-galactarte transport via proton symport, reversible (periplasm)
   D-Galactarate [periplasm] + H+ [periplasm] <-> D-Galactarate [cytosol] + H+ [cytosol]
   Genes: WP_047151894.1

39. D-galacturonate transport via proton symport, reversible (periplasm)
   D-Galacturonate [periplasm] + H+ [periplasm] <-> D-Galacturonate [cytosol] + H+ [cytosol]

40. D-glucarate transport via proton symport, reversible (periplasm)
   D-Glucarate [periplasm] + H+ [periplasm] <-> D-Glucarate [cytosol] + H+ [cytosol]
   Genes: WP_047151894.1

41. L-glutamate transport via proton symport, reversible (periplasm)
   L-Glutamate [periplasm] + H+ [periplasm] <-> L-Glutamate [cytosol] + H+ [cytosol]
   Genes: WP_047152838.1

42. Glyceraldehyde facilitated diffusion (periplasm)
   D-Glyceraldehyde [periplasm] <-> D-Glyceraldehyde [cytosol]
   Genes: WP_047152708.1

43. Glycine betaine transport via proton symport (periplasm)
   Glycine betaine [periplasm] + H+ [periplasm] -> Glycine betaine [cytosol] + H+ [cytosol]
   Genes: WP_082129814.1

44. Glycerol-3-phosphate : phosphate antiporter (periplasm)
   Phosphate [cytosol] + Glycerol 3-phosphate [periplasm] -> Glycerol 3-phosphate [cytosol] + Phosphate [periplasm]

45. Glycolate transport via proton symport, reversible (periplasm)
   Glycolate [periplasm] + H+ [periplasm] <-> Glycolate [cytosol] + H+ [cytosol]
   Genes: WP_047150389.1

46. Glycolate transport via sodium symport (periplasm)
   Glycolate [periplasm] + Sodium [periplasm] -> Glycolate [cytosol] + Sodium [cytosol]
   Genes: WP_047153924.1

47. Glycerol transport via channel (periplasm)
   Glycerol [cytosol] <-> Glycerol [periplasm]
   Genes: WP_047152708.1 (can also be spontaneous)

48. Guanine transport via diffusion (periplasm)
   Guanine [periplasm] <-> Guanine [cytosol]

49. H2O transport via diffusion (periplasm)
   H2O [periplasm] <-> H2O [cytosol]
   Genes: none (spontaneous)

50. Hydrogen transport diffusion (periplasm)
   H2 [periplasm] <-> H2 [cytosol]
   Genes: none (spontaneous)

51. 3-hydroxycinnamic acid transport via proton symport, reversible (periplasm)
   3-hydroxycinnamic acid [periplasm] + H+ [periplasm] <-> 3-hydroxycinnamic acid [cytosol] + H+ [cytosol]
   Genes: WP_047153994.1

52. Hexanoate transport via proton symport, reversible (periplasm)
   H+ [periplasm] + Hexanoate (n-C6:0) [periplasm] <-> H+ [cytosol] + Hexanoate (n-C6:0) [cytosol]
   Genes: WP_082130037.1

53. L-histidine transport via ABC system (periplasm), EC 3.6.3.21
   ATP [cytosol] + H2O [cytosol] + L-Histidine [periplasm] -> ADP [cytosol] + H+ [cytosol] + L-Histidine [cytosol] + Phosphate [cytosol]
   Genes: WP_047150647.1 and WP_047150945.1

54. L-histidine reversible transport via proton symport (periplasm)
   H+ [periplasm] + L-Histidine [periplasm] <-> H+ [cytosol] + L-Histidine [cytosol]
   Genes: WP_047154648.1

55. 3-(3-hydroxyphenyl)propionate transport via proton symport, reversible (periplasm)
   3-(3-hydroxy-phenyl)propionate [periplasm] + H+ [periplasm] <-> 3-(3-hydroxy-phenyl)propionate [cytosol] + H+ [cytosol]
   Genes: WP_047153994.1

56. Hypoxanthine transport (periplasm)
   Hypoxanthine [periplasm] <-> Hypoxanthine [cytosol]

57. L-isoleucine transport via ABC system (periplasm)
   ATP [cytosol] + H2O [cytosol] + L-Isoleucine [periplasm] -> ADP [cytosol] + H+ [cytosol] + L-Isoleucine [cytosol] + Phosphate [cytosol]
   Genes: (WP_047150486.1 and WP_047152457.1 and WP_047153859.1 and WP_047153860.1 and WP_052947836.1) or (WP_047151040.1 and WP_047151191.1 and WP_047154798.1 and WP_047154815.1 and WP_082129749.1) or (WP_047151040.1 and WP_047151191.1 and WP_047154798.1 and WP_047154815.1 and WP_082130150.1) or (WP_047151191.1 and WP_047154798.1 and WP_047154815.1 and WP_047154816.1 and WP_082130150.1) or (WP_047152457.1 and WP_047154799.1 and WP_047154815.1 and WP_047154816.1 and WP_082130150.1)

58. Inosine transport in via proton symport (periplasm)
   H+ [periplasm] + Inosine [periplasm] <-> H+ [cytosol] + Inosine [cytosol]
   Genes: WP_082129698.1

59. Isethionate transport via ABC system (periplasm)
   ATP [cytosol] + H2O [cytosol] + Isethionic acid [periplasm] -> ADP [cytosol] + H+ [cytosol] + Isethionic acid [cytosol] + Phosphate [cytosol]
   Genes: WP_047154618.1 and WP_047154620.1 and WP_047154621.1

60. Lactose transport via proton aniport (periplasm)
   Lactose [cytosol] + H+ [periplasm] -> H+ [cytosol] + Lactose [periplasm]
   Genes: WP_047152367.1

61. L-leucine transport via ABC system (periplasm)
   ATP [cytosol] + H2O [cytosol] + L-Leucine [periplasm] -> ADP [cytosol] + H+ [cytosol] + L-Leucine [cytosol] + Phosphate [cytosol]
   Genes: (WP_047151040.1 and WP_047151191.1 and WP_047154798.1 and WP_047154815.1) or (WP_047150486.1 and WP_047152457.1 and WP_047153859.1 and WP_047153860.1 and WP_052947836.1) or (WP_047151040.1 and WP_047151191.1 and WP_047154798.1 and WP_047154815.1 and WP_082129749.1) or (WP_047151040.1 and WP_047151191.1 and WP_047154798.1 and WP_047154815.1 and WP_082130150.1) or (WP_047151191.1 and WP_047154798.1 and WP_047154815.1 and WP_047154816.1 and WP_082130150.1) or (WP_047152457.1 and WP_047154799.1 and WP_047154815.1 and WP_047154816.1 and WP_082130150.1)

62. L-lactate reversible transport via proton symport (periplasm)
   H+ [periplasm] + L-Lactate [periplasm] <-> H+ [cytosol] + L-Lactate [cytosol]
   Genes: WP_047150389.1

63. D-Malate transport via proton symport (2 H) (periplasm)
   2 H+ [periplasm] + D-Malate [periplasm] -> 2 H+ [cytosol] + D-Malate [cytosol]
   Genes: WP_082129783.1

64. Malate transport via proton symport (2 H) (periplasm)
   2 H+ [periplasm] + L-Malate [periplasm] -> 2 H+ [cytosol] + L-Malate [cytosol]
   Genes: WP_082129783.1

65. Melibiose transport in via antiport (periplasm)
   Melibiose [cytosol] + H+ [periplasm] -> H+ [cytosol] + Melibiose [periplasm]
   Genes: WP_047152367.1

66. Methanol reversible transport via diffusion (periplasm)
   Methanol [periplasm] <-> Methanol [cytosol]
   Genes: none (spontaneous)

67. Methanesulfonate transport via ABC system (periplasm)
   ATP [cytosol] + H2O [cytosol] + Methanesulfonate [periplasm] -> ADP [cytosol] + H+ [cytosol] + Methanesulfonate [cytosol] + Phosphate [cytosol]
   Genes: WP_047154618.1 and WP_047154620.1 and WP_047154621.1

68. Nitrogen exchange, diffusion (periplasm)
   Nitrogen [periplasm] <-> Nitrogen [cytosol]

69. Oxaloacetate transport via proton symport 2 H  periplasm
   2 H+ [periplasm] + Oxaloacetate [periplasm] -> 2 H+ [cytosol] + Oxaloacetate [cytosol]
   Genes: WP_082129783.1

70. Orotate transport via proton symport (2 H) (periplasm)
   2 H+ [periplasm] + Orotate [periplasm] -> 2 H+ [cytosol] + Orotate [cytosol]
   Genes: WP_082129783.1

71. Oxalate:Formate antiporter (periplasm)
   Formate [cytosol] + Oxalate [periplasm] <-> Oxalate [cytosol] + Formate [periplasm]
   Genes: WP_047152857.1

72. Phosphatidate transport via ABC system (n-C12:0, periplasm)
   ATP [cytosol] + H2O [cytosol] + 1,2-didodecanoyl-sn-glycerol 3-phosphate [cytosol] -> ADP [cytosol] + H+ [cytosol] + Phosphate [cytosol] + 1,2-didodecanoyl-sn-glycerol 3-phosphate [periplasm]
   Genes: WP_047151164.1 or WP_047152406.1

73. Phosphatidate transport via ABC system (n-C14:0, periplasm)
   ATP [cytosol] + H2O [cytosol] + 1,2-ditetradecanoyl-sn-glycerol 3-phosphate [cytosol] -> ADP [cytosol] + H+ [cytosol] + Phosphate [cytosol] + 1,2-ditetradecanoyl-sn-glycerol 3-phosphate [periplasm]
   Genes: WP_047151164.1 or WP_047152406.1

74. Phosphatidate transport via ABC system (n-C14:1, periplasm)
   ATP [cytosol] + H2O [cytosol] + 1,2-ditetradec-7-enoyl-sn-glycerol 3-phosphate [cytosol] -> ADP [cytosol] + H+ [cytosol] + Phosphate [cytosol] + 1,2-ditetradec-7-enoyl-sn-glycerol 3-phosphate [periplasm]
   Genes: WP_047151164.1 or WP_047152406.1

75. Phosphatidate transport via ABC system (n-C16:0, periplasm)
   ATP [cytosol] + H2O [cytosol] + 1,2-dihexadecanoyl-sn-glycerol 3-phosphate [cytosol] -> ADP [cytosol] + H+ [cytosol] + Phosphate [cytosol] + 1,2-dihexadecanoyl-sn-glycerol 3-phosphate [periplasm]
   Genes: WP_047151164.1 or WP_047152406.1

76. Phosphatidate transport via ABC system (n-C16:1, periplasm)
   ATP [cytosol] + H2O [cytosol] + 1,2-dihexadec-9-enoyl-sn-glycerol 3-phosphate [cytosol] -> ADP [cytosol] + H+ [cytosol] + Phosphate [cytosol] + 1,2-dihexadec-9-enoyl-sn-glycerol 3-phosphate [periplasm]
   Genes: WP_047151164.1 or WP_047152406.1

77. Phosphatidate transport via ABC system (n-C18:0, periplasm)
   ATP [cytosol] + H2O [cytosol] + 1,2-dioctadecanoyl-sn-glycerol 3-phosphate [cytosol] -> ADP [cytosol] + H+ [cytosol] + Phosphate [cytosol] + 1,2-dioctadecanoyl-sn-glycerol 3-phosphate [periplasm]
   Genes: WP_047151164.1 or WP_047152406.1

78. Phosphatidate transport via ABC system (n-C18:1, periplasm)
   ATP [cytosol] + H2O [cytosol] + 1,2-dioctadec-11-enoyl-sn-glycerol 3-phosphate [cytosol] -> ADP [cytosol] + H+ [cytosol] + Phosphate [cytosol] + 1,2-dioctadec-11-enoyl-sn-glycerol 3-phosphate [periplasm]
   Genes: WP_047151164.1 or WP_047152406.1

79. Phosphatidylethanolamine transport via ABC system (n-C12:0, periplasm)
   ATP [cytosol] + H2O [cytosol] + Phosphatidylethanolamine (didodecanoyl, n-C12:0) [cytosol] -> ADP [cytosol] + H+ [cytosol] + Phosphate [cytosol] + Phosphatidylethanolamine (didodecanoyl, n-C12:0) [periplasm]
   Genes: WP_047151164.1 or WP_047152406.1

80. Phosphatidylethanolamine transport via ABC system (n-C14:0, periplasm)
   ATP [cytosol] + H2O [cytosol] + Phosphatidylethanolamine (ditetradecanoyl, n-C14:0) [cytosol] -> ADP [cytosol] + H+ [cytosol] + Phosphate [cytosol] + Phosphatidylethanolamine (ditetradecanoyl, n-C14:0) [periplasm]
   Genes: WP_047151164.1 or WP_047152406.1

81. Phosphatidylethanolamine transport via ABC system (n-C14:1, periplasm)
   ATP [cytosol] + H2O [cytosol] + Phosphatidylethanolamine (ditetradec-7-enoyl, n-C14:1) [cytosol] -> ADP [cytosol] + H+ [cytosol] + Phosphate [cytosol] + Phosphatidylethanolamine (ditetradec-7-enoyl, n-C14:1) [periplasm]
   Genes: WP_047151164.1 or WP_047152406.1

82. Phosphatidylethanolamine transport via ABC system (n-C16:0, periplasm)
   ATP [cytosol] + H2O [cytosol] + Phosphatidylethanolamine (dihexadecanoyl, n-C16:0) [cytosol] -> ADP [cytosol] + H+ [cytosol] + Phosphate [cytosol] + Phosphatidylethanolamine (dihexadecanoyl, n-C16:0) [periplasm]
   Genes: WP_047151164.1 or WP_047152406.1

83. Phosphatidylethanolamine transport via ABC system (n-C16:1, periplasm)
   ATP [cytosol] + H2O [cytosol] + Phosphatidylethanolamine (dihexadec-9enoyl, n-C16:1) [cytosol] -> ADP [cytosol] + H+ [cytosol] + Phosphate [cytosol] + Phosphatidylethanolamine (dihexadec-9enoyl, n-C16:1) [periplasm]
   Genes: WP_047151164.1 or WP_047152406.1

84. Phosphatidylethanolamine transport via ABC system (n-C18:0, periplasm)
   ATP [cytosol] + H2O [cytosol] + Phosphatidylethanolamine (dioctadecanoyl, n-C18:0) [cytosol] -> ADP [cytosol] + H+ [cytosol] + Phosphate [cytosol] + Phosphatidylethanolamine (dioctadecanoyl, n-C18:0) [periplasm]
   Genes: WP_047151164.1 or WP_047152406.1

85. Phosphatidylethanolamine transport via ABC system (n-C18:1, periplasm)
   ATP [cytosol] + H2O [cytosol] + Phosphatidylethanolamine (dioctadec-11-enoyl, n-C18:1) [cytosol] -> ADP [cytosol] + H+ [cytosol] + Phosphate [cytosol] + Phosphatidylethanolamine (dioctadec-11-enoyl, n-C18:1) [periplasm]
   Genes: WP_047151164.1 or WP_047152406.1

86. Phosphatidylglycerol transport via ABC system (n-C14:0, periplasm)
   ATP [cytosol] + H2O [cytosol] + Phosphatidylglycerol (ditetradecanoyl, n-C14:0) [cytosol] -> ADP [cytosol] + H+ [cytosol] + Phosphate [cytosol] + Phosphatidylglycerol (ditetradecanoyl, n-C14:0) [periplasm]
   Genes: WP_047151164.1 or WP_047152406.1

87. Phosphatidylglycerol transport via ABC system (n-C14:1, periplasm)
   ATP [cytosol] + H2O [cytosol] + Phosphatidylglycerol (ditetradec-7-enoyl, n-C14:1) [cytosol] -> ADP [cytosol] + H+ [cytosol] + Phosphate [cytosol] + Phosphatidylglycerol (ditetradec-7-enoyl, n-C14:1) [periplasm]
   Genes: WP_047151164.1 or WP_047152406.1

88. Phosphatidylglycerol transport via ABC system (n-C16:0, periplasm)
   ATP [cytosol] + H2O [cytosol] + Phosphatidylglycerol (dihexadecanoyl, n-C16:0) [cytosol] -> ADP [cytosol] + H+ [cytosol] + Phosphate [cytosol] + Phosphatidylglycerol (dihexadecanoyl, n-C16:0) [periplasm]
   Genes: WP_047151164.1 or WP_047152406.1

89. Phosphatidylglycerol transport via ABC system (n-C18:0, periplasm)
   ATP [cytosol] + H2O [cytosol] + Phosphatidylglycerol (dioctadecanoyl, n-C18:0) [cytosol] -> ADP [cytosol] + H+ [cytosol] + Phosphate [cytosol] + Phosphatidylglycerol (dioctadecanoyl, n-C18:0) [periplasm]
   Genes: WP_047151164.1 or WP_047152406.1

90. Phosphatidylglycerol transport via ABC system (n-C18:1, periplasm)
   ATP [cytosol] + H2O [cytosol] + Phosphatidylglycerol (dioctadec-11-enoyl, n-C18:1) [cytosol] -> ADP [cytosol] + H+ [cytosol] + Phosphate [cytosol] + Phosphatidylglycerol (dioctadec-11-enoyl, n-C18:1) [periplasm]
   Genes: WP_047151164.1 or WP_047152406.1

91. Protoheme transport via ABC system (periplasm), EC 3.6.3.41
   ATP [cytosol] + H2O [cytosol] + Protoheme [cytosol] -> ADP [cytosol] + H+ [cytosol] + Phosphate [cytosol] + Protoheme [periplasm]
   Genes: WP_047155478.1 and WP_052947481.1 and WP_052947520.1

92. L-phenylalanine reversible transport via proton symport (periplasm)
   H+ [periplasm] + L-Phenylalanine [periplasm] <-> H+ [cytosol] + L-Phenylalanine [cytosol]
   Genes: WP_047153587.1 or WP_047154648.1

93. H+/Propionate symporter (periplasm)
   H+ [periplasm] + Propionate (n-C3:0) [periplasm] -> H+ [cytosol] + Propionate (n-C3:0) [cytosol]

94. L-proline reversible transport via proton symport (periplasm)
   H+ [periplasm] + L-Proline [periplasm] <-> H+ [cytosol] + L-Proline [cytosol]
   Genes: WP_082129814.1

95. Putrescine transport via ABC system (periplasm), EC 3.6.3.31
   ATP [cytosol] + H2O [cytosol] + Putrescine [periplasm] -> ADP [cytosol] + H+ [cytosol] + Phosphate [cytosol] + Putrescine [cytosol]
   Genes: WP_047153641.1 or (WP_047154005.1 and WP_047154163.1 and WP_052947854.1 and WP_052947855.1)

96. Putrescine transport in via proton symport
   H+ [periplasm] + Putrescine [periplasm] -> H+ [cytosol] + Putrescine [cytosol]
   Genes: WP_082129756.1

97. P XYLtpp
   P-methyltoluene [periplasm] <-> P-methyltoluene [cytosol]

98. D-ribose transport via ABC system (periplasm), EC 3.6.3.17
   ATP [cytosol] + H2O [cytosol] + D-Ribose [periplasm] -> ADP [cytosol] + H+ [cytosol] + Phosphate [cytosol] + D-Ribose [cytosol]
   Genes: WP_047150661.1 or (WP_047150661.1 and WP_047152676.1 and WP_047154651.1 and WP_047154653.1)

99. Salmochelin S4 transport via ABC system periplasm
   ATP [cytosol] + H2O [cytosol] + Salmochelin-S4 [cytosol] -> ADP [cytosol] + H+ [cytosol] + Phosphate [cytosol] + Salmochelin-S4 [periplasm]

100. L-serine reversible transport via proton symport (periplasm)
   H+ [periplasm] + L-Serine [periplasm] <-> H+ [cytosol] + L-Serine [cytosol]

101. L-serine via sodium symport (periplasm)
   Sodium [periplasm] + L-Serine [periplasm] -> Sodium [cytosol] + L-Serine [cytosol]
   Genes: WP_047155428.1

102. Shikimate transport in via proton symport (periplasm)
   H+ [periplasm] + Shikimate [periplasm] -> H+ [cytosol] + Shikimate [cytosol]
   Genes: WP_047152277.1

103. Sulfoacetate transport via ABC system (periplasm)
   ATP [cytosol] + H2O [cytosol] + Sulfoacetate [periplasm] -> ADP [cytosol] + H+ [cytosol] + Phosphate [cytosol] + Sulfoacetate [cytosol]

104. Taurine transport via ABC system (periplasm), EC 3.6.3.36
   ATP [cytosol] + H2O [cytosol] + Taurine [periplasm] -> ADP [cytosol] + H+ [cytosol] + Phosphate [cytosol] + Taurine [cytosol]
   Genes: WP_047154618.1 and WP_047154620.1 and WP_047154621.1

105. Thymidine transport in via proton symport (periplasm)
   H+ [periplasm] + Thymidine [periplasm] <-> H+ [cytosol] + Thymidine [cytosol]
   Genes: WP_082129698.1

106. L-threonine transport via ABC system (periplasm)
   ATP [cytosol] + H2O [cytosol] + L-Threonine [periplasm] -> ADP [cytosol] + H+ [cytosol] + Phosphate [cytosol] + L-Threonine [cytosol]
   Genes: (WP_047151040.1 and WP_047151191.1 and WP_047154798.1 and WP_047154815.1 and WP_082129749.1) or (WP_047151040.1 and WP_047151191.1 and WP_047154798.1 and WP_047154815.1 and WP_082130150.1) or (WP_047151191.1 and WP_047154798.1 and WP_047154815.1 and WP_047154816.1 and WP_082130150.1) or (WP_047152457.1 and WP_047154799.1 and WP_047154815.1 and WP_047154816.1 and WP_082130150.1)

107. L-threonine reversible transport via proton symport (periplasm)
   H+ [periplasm] + L-Threonine [periplasm] <-> H+ [cytosol] + L-Threonine [cytosol]

108. L-threonine  via sodium symport (periplasm)
   Sodium [periplasm] + L-Threonine [periplasm] -> Sodium [cytosol] + L-Threonine [cytosol]
   Genes: WP_047155428.1

109. Toluene transport via diffusion
   Toluene [periplasm] <-> Toluene [cytosol]

110. L-tryptophan reversible transport via proton symport (periplasm)
   H+ [periplasm] + L-Tryptophan [periplasm] <-> H+ [cytosol] + L-Tryptophan [cytosol]
   Genes: WP_047154648.1

111. L-tyrosine reversible transport via proton symport (periplasm)
   H+ [periplasm] + L-Tyrosine [periplasm] <-> H+ [cytosol] + L-Tyrosine [cytosol]
   Genes: WP_047153587.1 or WP_047154648.1

112. Urea transport via facilitate diffusion (periplasm)
   Urea [periplasm] <-> Urea [cytosol]
   Genes: WP_047152708.1

113. Uridine transport in via proton symport (periplasm)
   H+ [periplasm] + Uridine [periplasm] <-> H+ [cytosol] + Uridine [cytosol]
   Genes: WP_082129698.1

114. L-valine transport via ABC system (periplasm)
   ATP [cytosol] + H2O [cytosol] + L-Valine [periplasm] -> ADP [cytosol] + H+ [cytosol] + Phosphate [cytosol] + L-Valine [cytosol]
   Genes: (WP_047150486.1 and WP_047152457.1 and WP_047153859.1 and WP_047153860.1 and WP_052947836.1) or (WP_047151040.1 and WP_047151191.1 and WP_047154798.1 and WP_047154815.1 and WP_082129749.1) or (WP_047151040.1 and WP_047151191.1 and WP_047154798.1 and WP_047154815.1 and WP_082130150.1) or (WP_047151191.1 and WP_047154798.1 and WP_047154815.1 and WP_047154816.1 and WP_082130150.1) or (WP_047152457.1 and WP_047154799.1 and WP_047154815.1 and WP_047154816.1 and WP_082130150.1)

115. Xanthosine transport via proton symport (periplasm)
   H+ [periplasm] + Xanthosine [periplasm] <-> H+ [cytosol] + Xanthosine [cytosol]
   Genes: WP_082129698.1

116. L-cysteine uptake via ABC system (periplasm), EC 3.6.3.21
   ATP [cytosol] + H2O [cytosol] + L-Cysteine [periplasm] -> ADP [cytosol] + L-Cysteine [cytosol] + H+ [cytosol] + Phosphate [cytosol]
   Genes: WP_047153562.1 and WP_047154890.1 and WP_082129714.1

117. L-cysteine export via facilitated transport
   L-Cysteine [cytosol] -> L-Cysteine [periplasm]
   Genes: WP_047151780.1 or WP_047152585.1 or WP_052947969.1

118. Indole transport via proton symport, irreversible (periplasm)
   H+ [cytosol] + Indole [cytosol] -> H+ [periplasm] + Indole [periplasm]
   Genes: WP_047154238.1

119. Indole transport via proton symport, reversible (periplasm)
   H+ [periplasm] + Indole [periplasm] <-> H+ [cytosol] + Indole [cytosol]

120. L-lysine transport via ABC system (periplasm), EC 3.6.3.21
   ATP [cytosol] + H2O [cytosol] + L-Lysine [periplasm] -> ADP [cytosol] + H+ [cytosol] + L-Lysine [cytosol] + Phosphate [cytosol]
   Genes: WP_047150647.1 and WP_047150945.1

121. L-lysine transport out via proton antiport (cytoplasm to periplasm)
   L-Lysine [cytosol] + H+ [periplasm] -> H+ [cytosol] + L-Lysine [periplasm]
   Genes: WP_047152097.1

122. Spermidine transport via ABC system (periplasm), EC 3.6.3.31
   ATP [cytosol] + H2O [cytosol] + Spermidine [periplasm] -> ADP [cytosol] + H+ [cytosol] + Phosphate [cytosol] + Spermidine [cytosol]
   Genes: WP_047154005.1 and WP_047154163.1 and WP_052947854.1 and WP_052947855.1

123. Spermidine transport out via proton antiport (periplasm)
   Spermidine [cytosol] + H+ [periplasm] -> H+ [cytosol] + Spermidine [periplasm]
   Genes: WP_047155137.1

124. Succinate transport via proton symport (2 H) (periplasm)
   2 H+ [periplasm] + Succinate [periplasm] -> 2 H+ [cytosol] + Succinate [cytosol]
   Genes: WP_082129783.1

125. Succinate transport out via proton antiport (periplasm)
   Succinate [cytosol] + H+ [periplasm] -> H+ [cytosol] + Succinate [periplasm]

Genes: WP_047154043.1, WP_047151894.1, WP_082130091.1, WP_082130037.1, WP_047153924.1, WP_047152444.1, WP_082129698.1, WP_047152367.1, WP_047150647.1, WP_047150945.1, WP_082129783.1, WP_047152838.1, WP_047155029.1, WP_082129814.1, WP_047153562.1, WP_047154890.1, WP_082129714.1, WP_047151780.1, WP_047152585.1, WP_052947969.1, WP_047152679.1, WP_047150389.1, WP_047154618.1, WP_047154620.1, WP_047154621.1, WP_047154953.1, WP_082129869.1, WP_047152708.1, WP_047153994.1, WP_047154648.1, WP_047150486.1, WP_047152457.1, WP_047153859.1, WP_047153860.1, WP_052947836.1, WP_047151040.1, WP_047151191.1, WP_047154798.1, WP_047154815.1, WP_082129749.1, WP_082130150.1, WP_047154816.1, WP_047154799.1, WP_047154238.1, WP_047152097.1, WP_047152857.1, WP_047151164.1, WP_047152406.1, WP_047155478.1, WP_052947481.1, WP_052947520.1, WP_047153587.1, WP_047153641.1, WP_047154005.1, WP_047154163.1, WP_052947854.1, WP_052947855.1, WP_082129756.1, WP_047150661.1, WP_047152676.1, WP_047154651.1, WP_047154653.1, WP_047155428.1, WP_047152277.1, WP_047155137.1

Subsystem: Transport, Inner Membrane